Pathway: Valine, leucine and isoleucine degradation - Mycolicibacterium doricum
KEGG pathway mdr00280
Organism: Mycolicibacterium doricum (Prokaryotes > Bacteria > Actinomycetota > Mycolicibacterium)
Derived from the reference map by orthology, which does not show that the pathway is active here.
Class: Metabolism > Amino acid metabolism

## Propanoyl-CoA metabolism, propanoyl-CoA => succinyl-CoA (module M00741, complete in this genome)
1. Propanoyl-CoA => (S)-Methylmalonyl-CoA. ATP + Propanoyl-CoA + HCO3- <=> ADP + Orthophosphate + (S)-Methylmalonyl-CoA (R01859, EC 6.4.1.3). Catalysed by acetyl-CoA/propionyl-CoA/long-chain acyl-CoA carboxylase, biotin carboxylase, biotin carboxyl carrier protein: MDOR_08860; acetyl-CoA/propionyl-CoA carboxylase carboxyl transferase subunit: MDOR_24830; propionyl-CoA/long-chain acyl-CoA carboxylase carboxyl transferase subunit: MDOR_08920; acyl-CoA carboxylase epsilon subunit: MDOR_08910.
2. (S)-Methylmalonyl-CoA <=> (R)-Methylmalonyl-CoA. (R)-Methylmalonyl-CoA <=> (S)-Methylmalonyl-CoA (R02765, EC 5.1.99.1). Catalysed by methylmalonyl-CoA/ethylmalonyl-CoA epimerase: mce (MDOR_27220).
3. (R)-Methylmalonyl-CoA <=> Succinyl-CoA (R00833, EC 5.4.99.2). Catalysed by methylmalonyl-CoA mutase: MDOR_22990, mutA (MDOR_23000).

## Leucine degradation, leucine => acetoacetate + acetyl-CoA (module M00036, partly present)
1. L-Leucine <=> 4-Methyl-2-oxopentanoate. L-Leucine + 2-Oxoglutarate <=> 4-Methyl-2-oxopentanoate + L-Glutamate (R01090, EC 2.6.1.42). Catalysed by branched-chain amino acid aminotransferase: ilvE (MDOR_24190).
2. 4-Methyl-2-oxopentanoate + Enzyme N6-(lipoyl)lysine => [Dihydrolipoyllysine-residue (2-methylpropanoyl)transferase] S-(3-methylbutanoyl)dihydrolipoyllysine. 4-Methyl-2-oxopentanoate + Thiamin diphosphate <=> 3-Methyl-1-hydroxybutyl-ThPP + CO2 (R07601, EC 1.2.4.4). Catalysed by 2-oxoisovalerate dehydrogenase E1 component subunit alpha: MDOR_26690; 2-oxoisovalerate dehydrogenase E1 component subunit beta: MDOR_26680. Then: 3-Methyl-1-hydroxybutyl-ThPP + Enzyme N6-(lipoyl)lysine <=> [Dihydrolipoyllysine-residue (2-methylpropanoyl)transferase] S-(3-methylbutanoyl)dihydrolipoyllysine + Thiamin diphosphate (R07602, EC 1.2.4.4). Catalysed by 2-oxoisovalerate dehydrogenase E1 component subunit alpha: MDOR_26690; 2-oxoisovalerate dehydrogenase E1 component subunit beta: MDOR_26680.
3. [Dihydrolipoyllysine-residue (2-methylpropanoyl)transferase] S-(3-methylbutanoyl)dihydrolipoyllysine => 3-Methylbutanoyl-CoA + Enzyme N6-(dihydrolipoyl)lysine. 3-Methylbutanoyl-CoA + Enzyme N6-(dihydrolipoyl)lysine <=> CoA + [Dihydrolipoyllysine-residue (2-methylpropanoyl)transferase] S-(3-methylbutanoyl)dihydrolipoyllysine (R04097, EC 2.3.1.168). Catalysed by 2-oxoisovalerate dehydrogenase E2 component (dihydrolipoyl transacylase): MDOR_26670.
4. Enzyme N6-(dihydrolipoyl)lysine => Enzyme N6-(lipoyl)lysine. Enzyme N6-(dihydrolipoyl)lysine + NAD+ <=> Enzyme N6-(lipoyl)lysine + NADH + H+ (R07618, EC 1.8.1.4). Catalysed by dihydrolipoyl dehydrogenase: lpdA (MDOR_03120).
5. From the product of step 3: 3-Methylbutanoyl-CoA => 3-Methylcrotonyl-CoA. 3-Methylbutanoyl-CoA + FAD <=> 3-Methylcrotonyl-CoA + FADH2 (R04095, EC 1.3.8.7). Catalysed by acyl-CoA dehydrogenase: MDOR_00720, MDOR_10810, MDOR_39220, MDOR_39540, MDOR_39670.
6. 3-Methylcrotonyl-CoA => 3-Methylglutaconyl-CoA. ATP + 3-Methylcrotonyl-CoA + HCO3- <=> ADP + Orthophosphate + 3-Methylglutaconyl-CoA (R04138, EC 6.4.1.4). Catalysed by 3-methylcrotonyl-CoA carboxylase alpha subunit: MDOR_26730; 3-methylcrotonyl-CoA carboxylase beta subunit: MDOR_26740.
7. 3-Methylglutaconyl-CoA <=> (S)-3-Hydroxy-3-methylglutaryl-CoA. Reaction R02085. No gene is listed for this step.
8. (S)-3-Hydroxy-3-methylglutaryl-CoA => Acetoacetate. (S)-3-Hydroxy-3-methylglutaryl-CoA <=> Acetyl-CoA + Acetoacetate (R01360, EC 4.1.3.4). Catalysed by hydroxymethylglutaryl-CoA lyase: MDOR_10780.

## Further reactions
- 3-Methyl-2-oxobutanoic acid + Thiamin diphosphate => 2-Methyl-1-hydroxypropyl-ThPP. 3-Methyl-2-oxobutanoic acid + Thiamin diphosphate <=> 2-Methyl-1-hydroxypropyl-ThPP + CO2 (R07599, EC 1.2.4.4). Catalysed by 2-oxoisovalerate dehydrogenase E1 component subunit alpha: MDOR_26690; 2-oxoisovalerate dehydrogenase E1 component subunit beta: MDOR_26680.
- 2-Methyl-1-hydroxypropyl-ThPP + Enzyme N6-(lipoyl)lysine <=> [Dihydrolipoyllysine-residue (2-methylpropanoyl)transferase] S-(2-methylpropanoyl)dihydrolipoyllysine + Thiamin diphosphate (R07600, EC 1.2.4.4). Catalysed by 2-oxoisovalerate dehydrogenase E1 component subunit alpha: MDOR_26690; 2-oxoisovalerate dehydrogenase E1 component subunit beta: MDOR_26680.
- (S)-3-Methyl-2-oxopentanoic acid + Thiamin diphosphate => 2-Methyl-1-hydroxybutyl-ThPP. (S)-3-Methyl-2-oxopentanoic acid + Thiamin diphosphate <=> 2-Methyl-1-hydroxybutyl-ThPP + CO2 (R07603, EC 1.2.4.4). Catalysed by 2-oxoisovalerate dehydrogenase E1 component subunit alpha: MDOR_26690; 2-oxoisovalerate dehydrogenase E1 component subunit beta: MDOR_26680.
- Enzyme N6-(lipoyl)lysine + 2-Methyl-1-hydroxybutyl-ThPP => [Dihydrolipoyllysine-residue (2-methylpropanoyl)transferase] S-(2-methylbutanoyl)dihydrolipoyllysine + Thiamin diphosphate. 2-Methyl-1-hydroxybutyl-ThPP + Enzyme N6-(lipoyl)lysine <=> [Dihydrolipoyllysine-residue (2-methylpropanoyl)transferase] S-(2-methylbutanoyl)dihydrolipoyllysine + Thiamin diphosphate (R07604, EC 1.2.4.4). Catalysed by 2-oxoisovalerate dehydrogenase E1 component subunit alpha: MDOR_26690; 2-oxoisovalerate dehydrogenase E1 component subunit beta: MDOR_26680.
- [Dihydrolipoyllysine-residue (2-methylpropanoyl)transferase] S-(2-methylbutanoyl)dihydrolipoyllysine => (S)-2-Methylbutanoyl-CoA + Enzyme N6-(dihydrolipoyl)lysine. (S)-2-Methylbutanoyl-CoA + Enzyme N6-(dihydrolipoyl)lysine <=> CoA + [Dihydrolipoyllysine-residue (2-methylpropanoyl)transferase] S-(2-methylbutanoyl)dihydrolipoyllysine (R03174, EC 2.3.1.168). Catalysed by 2-oxoisovalerate dehydrogenase E2 component (dihydrolipoyl transacylase): MDOR_26670.
- (S)-2-Methylbutanoyl-CoA => 2-Methylbut-2-enoyl-CoA. (S)-2-Methylbutanoyl-CoA + Acceptor <=> 2-Methylbut-2-enoyl-CoA + Reduced acceptor (R03172, EC 1.3.8.5, 1.3.8.7). Catalysed by acyl-CoA dehydrogenase: MDOR_00720, MDOR_10810, MDOR_39220, MDOR_39540, MDOR_39670; short-chain 2-methylacyl-CoA dehydrogenase: MDOR_26720.
- 2-Methylbut-2-enoyl-CoA => (2S,3S)-3-Hydroxy-2-methylbutanoyl-CoA. (2S,3S)-3-Hydroxy-2-methylbutanoyl-CoA <=> 2-Methylbut-2-enoyl-CoA + H2O (R04204, EC 4.2.1.17). Catalysed by enoyl-CoA hydratase: echA17 (MDOR_12570), MDOR_26660, MDOR_29220; 3-hydroxyacyl-CoA dehydrogenase / enoyl-CoA hydratase / 3-hydroxybutyryl-CoA epimerase: MDOR_31700.
- (2S,3S)-3-Hydroxy-2-methylbutanoyl-CoA <=> 2-Methylacetoacetyl-CoA. (2S,3S)-3-Hydroxy-2-methylbutanoyl-CoA + NAD+ <=> 2-Methylacetoacetyl-CoA + NADH + H+ (R04203, EC 1.1.1.35). Catalysed by 3-hydroxyacyl-CoA dehydrogenase / enoyl-CoA hydratase / 3-hydroxybutyryl-CoA epimerase: MDOR_31700.
- 2-Methylacetoacetyl-CoA => Propanoyl-CoA + Acetyl-CoA. Propanoyl-CoA + Acetyl-CoA <=> CoA + 2-Methylacetoacetyl-CoA (R00927, EC 2.3.1.16). Catalysed by acetyl-CoA acyltransferase: MDOR_26960, MDOR_28760, ltp1 (MDOR_29280).
- Acetyl-CoA <=> Acetoacetyl-CoA. 2 Acetyl-CoA <=> CoA + Acetoacetyl-CoA (R00238, EC 2.3.1.16, 2.3.1.9). Catalysed by acetyl-CoA C-acetyltransferase: MDOR_00880, MDOR_12090, MDOR_20530, MDOR_25270, MDOR_27210, MDOR_29190, MDOR_31710, MDOR_39630; acetyl-CoA acyltransferase: MDOR_26960, MDOR_28760, ltp1.
- Acetyl-CoA + Acetoacetyl-CoA => (S)-3-Hydroxy-3-methylglutaryl-CoA. (S)-3-Hydroxy-3-methylglutaryl-CoA + CoA <=> Acetyl-CoA + H2O + Acetoacetyl-CoA (R01978, EC 2.3.3.10). Catalysed by hydroxymethylglutaryl-CoA synthase: MDOR_39640.
- [Dihydrolipoyllysine-residue (2-methylpropanoyl)transferase] S-(2-methylpropanoyl)dihydrolipoyllysine => 2-Methylpropanoyl-CoA + Enzyme N6-(dihydrolipoyl)lysine. 2-Methylpropanoyl-CoA + Enzyme N6-(dihydrolipoyl)lysine <=> CoA + [Dihydrolipoyllysine-residue (2-methylpropanoyl)transferase] S-(2-methylpropanoyl)dihydrolipoyllysine (R02662, EC 2.3.1.168). Catalysed by 2-oxoisovalerate dehydrogenase E2 component (dihydrolipoyl transacylase): MDOR_26670.
- 2-Methylpropanoyl-CoA => 2-Methylprop-2-enoyl-CoA. 2-Methylpropanoyl-CoA + Acceptor <=> 2-Methylprop-2-enoyl-CoA + Reduced acceptor (R02661, EC 1.3.8.5, 1.3.8.7). Catalysed by acyl-CoA dehydrogenase: MDOR_00720, MDOR_10810, MDOR_39220, MDOR_39540, MDOR_39670; short-chain 2-methylacyl-CoA dehydrogenase: MDOR_26720.
- 2-Methylprop-2-enoyl-CoA => (S)-3-Hydroxyisobutyryl-CoA. 2-Methylprop-2-enoyl-CoA + H2O <=> (S)-3-Hydroxyisobutyryl-CoA (R04224, EC 4.2.1.17). Catalysed by enoyl-CoA hydratase: echA17, MDOR_26660, MDOR_29220; 3-hydroxyacyl-CoA dehydrogenase / enoyl-CoA hydratase / 3-hydroxybutyryl-CoA epimerase: MDOR_31700.
- (S)-3-Hydroxyisobutyrate <=> (S)-Methylmalonate semialdehyde. (S)-3-Hydroxyisobutyrate + NAD+ <=> (S)-Methylmalonate semialdehyde + NADH + H+ (R05066, EC 1.1.1.31). Catalysed by 3-hydroxyisobutyrate dehydrogenase: mmsB (MDOR_06710).
- (S)-Methylmalonate semialdehyde => Methylmalonate. (S)-Methylmalonate semialdehyde + NAD+ + H2O <=> Methylmalonate + NADH + H+ (R03869, EC 1.2.1.3). Catalysed by aldehyde dehydrogenase (NAD+): MDOR_31120, MDOR_39180.
- 3-Methylcrotonyl-CoA <=> 3-Hydroxyisovaleryl-CoA. 3-Hydroxyisovaleryl-CoA <=> 3-Methylcrotonyl-CoA + H2O (R04137, EC 4.2.1.17). Catalysed by enoyl-CoA hydratase: echA17, MDOR_26660, MDOR_29220; 3-hydroxyacyl-CoA dehydrogenase / enoyl-CoA hydratase / 3-hydroxybutyryl-CoA epimerase: MDOR_31700.
- Acetoacetate => Acetoacetyl-CoA. ATP + Acetoacetate + CoA <=> AMP + Diphosphate + Acetoacetyl-CoA (R01357, EC 6.2.1.16). Catalysed by acetoacetyl-CoA synthetase: MDOR_32360.
- L-Valine <=> 3-Methyl-2-oxobutanoic acid. L-Valine + 2-Oxoglutarate <=> 3-Methyl-2-oxobutanoic acid + L-Glutamate (R01214, EC 2.6.1.42). Catalysed by branched-chain amino acid aminotransferase: ilvE.
- 2-Methyl-3-oxopropanoate => Propanoyl-CoA. 2-Methyl-3-oxopropanoate + CoA + NAD+ <=> Propanoyl-CoA + CO2 + NADH + H+ (R00922, EC 1.2.1.27). Catalysed by malonate-semialdehyde dehydrogenase (acetylating) / methylmalonate-semialdehyde dehydrogenase: mmsA (MDOR_06730).
- L-Isoleucine <=> (S)-3-Methyl-2-oxopentanoic acid. L-Isoleucine + 2-Oxoglutarate <=> (S)-3-Methyl-2-oxopentanoic acid + L-Glutamate (R02199, EC 2.6.1.42). Catalysed by branched-chain amino acid aminotransferase: ilvE.

## Compounds on the reference map, across all species
Acetyl-CoA; Thiamin diphosphate; Succinyl-CoA; Propanoyl-CoA; L-Leucine; 3-Methyl-2-oxobutanoic acid; Acetoacetate; L-Valine; 4-Methyl-2-oxopentanoate; Acetoacetyl-CoA; 2-Methyl-3-oxopropanoate; (S)-3-Hydroxy-3-methylglutaryl-CoA; L-Isoleucine; 2-Methylpropanoyl-CoA; (S)-3-Methyl-2-oxopentanoic acid; (S)-Methylmalonyl-CoA; (R)-3-Amino-2-methylpropanoate; (R)-Methylmalonyl-CoA; Methylmalonate; 3-Methylbutanoyl-CoA; 3-Methylcrotonyl-CoA; 3-Methylglutaconyl-CoA; L-3-Aminoisobutanoate; 2-Methylacetoacetyl-CoA; 2-Methylbut-2-enoyl-CoA; 2-Methylprop-2-enoyl-CoA; (2S,3S)-3-Hydroxy-2-methylbutanoyl-CoA; Branched chain fatty acid; 3-Hydroxyisovaleryl-CoA; (S)-3-Hydroxyisobutyryl-CoA; (S)-3-Hydroxyisobutyrate; (S)-Methylmalonate semialdehyde; Enzyme N6-(lipoyl)lysine; Enzyme N6-(dihydrolipoyl)lysine; 3-Methyl-1-hydroxybutyl-ThPP; [Dihydrolipoyllysine-residue (2-methylpropanoyl)transferase] S-(3-methylbutanoyl)dihydrolipoyllysine; 2-Methyl-1-hydroxypropyl-ThPP; [Dihydrolipoyllysine-residue (2-methylpropanoyl)transferase] S-(2-methylpropanoyl)dihydrolipoyllysine; 2-Methyl-1-hydroxybutyl-ThPP; [Dihydrolipoyllysine-residue (2-methylpropanoyl)transferase] S-(2-methylbutanoyl)dihydrolipoyllysine; (S)-2-Methylbutanoyl-CoA; 3-Hydroxyisovalerate

## Modules complete in this genome
- Propanoyl-CoA metabolism, propanoyl-CoA => succinyl-CoA (M00741)

## Related pathways
- Citrate cycle (TCA cycle); Pyrimidine metabolism; Valine, leucine and isoleucine biosynthesis; Propanoate metabolism; Terpenoid backbone biosynthesis
